Styrene degradation in Aeromonas cavernicola
Subsystem of Aeromonadaceae.ensembl (danielriosgarza/NutritionOrNature), a genome-scale metabolic model of Aeromonas cavernicola. It holds 3 reactions and 3 genes.
The model file names no subsystems; reactions are grouped by the subsystem or pathway that their identifiers have in BiGG, VMH, KEGG or MetaCyc, so a group may be only a fragment of its pathway.

1. AMID5, EC 3.5.1.4
   Acrylamide + H2O → Acrylate + NH3  (cytosol)
   Genes: 129578.3.peg.2838

2. rxn03704, EC 1.13.11.2
   O2 + 3-Vinylcatechol ⇌ 2-Hydroxy-6-oxoocta-2,4,7-trienoate + H+  (cytosol)
   Genes: 2059725.3.peg.1440

3. rxn03717, EC 1.14.12.-
   H+ + Styrene + NADH + O2 ⇌ NAD + Styrene cis-glycol  (cytosol)
   Genes: 84158.3.peg.1516